EMBL GEMs Streptomyces cinnamoneus ATCC 12686: Transport, Outer Membrane Porin
Organism: Streptomyces cinnamoneus ATCC 12686
48 reactions and 1 gene.
The model file names no subsystems; reactions are grouped by the subsystem or pathway that their identifiers have in BiGG, VMH, KEGG or MetaCyc, so a group may be only a fragment of its pathway.

- 2',3'-Cyclic AMP [extracellular space] <=> 2',3'-Cyclic AMP [periplasm]. 23cAMP transport via diffusion (extracellular to periplasm), no gene assigned.
- 2',3'-Cyclic CMP [extracellular space] <=> 2',3'-Cyclic CMP [periplasm]. 23cCMP transport via diffusion (extracellular to periplasm), no gene assigned.
- 2',3'-Cyclic GMP [extracellular space] <=> 2',3'-Cyclic GMP [periplasm]. 23cGMP transport via diffusion (extracellular to periplasm), no gene assigned.
- 2',3'-Cyclic UMP [extracellular space] <=> 2',3'-Cyclic UMP [periplasm]. 23cUMP transport via diffusion (extracellular to periplasm), no gene assigned.
- 3 Hydroxyphenylacetic acid [extracellular space] <=> 3 Hydroxyphenylacetic acid [periplasm]. 3 hydroxyphenylacetic acid transport via diffusion extracellular to periplasm, encoded by WP_071963586.1.
- L-alanine-D-glutamate-meso-2,6-diaminoheptanedioate [extracellular space] <=> L-alanine-D-glutamate-meso-2,6-diaminoheptanedioate [periplasm]. LalaDgluMdap (tripeptide) transport via diffusion (extracellular to periplasm), no gene assigned.
- L-alanine-D-glutamate-meso-2,6-diaminoheptanedioate-D-alanine [extracellular space] <=> L-alanine-D-glutamate-meso-2,6-diaminoheptanedioate-D-alanine [periplasm]. LalaDgluMdapDala (pentapeptide) transport via diffusion (extracellular to periplasm), no gene assigned.
- Adenine [extracellular space] <=> Adenine [periplasm]. Adenine transport via diffusion (extracellular to periplasm), no gene assigned.
- 2-Oxoglutarate [extracellular space] <=> 2-Oxoglutarate [periplasm]. Alpha-ketoglutarate transport via diffusion (extracellular to periplasm), no gene assigned.
- L-Alanine [extracellular space] <=> L-Alanine [periplasm]. L-alanine transport via diffusion (extracellular to periplasm), no gene assigned.
- N-Acetyl-D-glucosamine(anhydrous)N-Acetylmuramic acid [extracellular space] <=> N-Acetyl-D-glucosamine(anhydrous)N-Acetylmuramic acid [periplasm]. GlcNAc-anhMurNAc transport via diffusion (extracellular to periplasm), no gene assigned.
- L-Arabinose [extracellular space] <=> L-Arabinose [periplasm]. L-arabinose transport via diffusion (extracellular to periplasm), no gene assigned.
- L-Arginine [extracellular space] <=> L-Arginine [periplasm]. L-arginine transport via diffusion (extracellular to periplasm), no gene assigned.
- L-Ascorbate [extracellular space] <=> L-Ascorbate [periplasm]. L-ascorbate transport via diffusion (extracellular to periplasm), no gene assigned.
- Arsenite [extracellular space] <=> Arsenite [periplasm]. Arsenite transport via diffusion (extracellular to periplasm), no gene assigned.
- Beta-Alanine [extracellular space] <=> Beta-Alanine [periplasm]. Beta-alanine transport via diffusion (extracellular to periplasm), no gene assigned.
- Cellobiose [extracellular space] <=> Cellobiose [periplasm]. Cellobiose transport transport via diffusion extracellular to periplasm, encoded by WP_071963586.1.
- Cellobiose [periplasm] => Cellobiose [cytosol]. Cellobiose transport via permease, no gene assigned.
- Co2+ [extracellular space] <=> Co2+ [periplasm]. Cobalt (Co+2) transport via diffusion (extracellular to periplasm), no gene assigned.
- L-Carnitine [extracellular space] <=> L-Carnitine [periplasm]. L-carnitine transport via diffusion (extracellular to periplasm), no gene assigned.
- Cyanate [extracellular space] <=> Cyanate [periplasm]. Cyanate transport via diffusion (extracellular to periplasm), no gene assigned.
- Cytidine [extracellular space] <=> Cytidine [periplasm]. Cytidine transport via diffusion (extracellular to periplasm), no gene assigned.
- D Arabinose [extracellular space] <=> D Arabinose [periplasm]. D-arabinose transport via diffusion (extracellular to periplasm), encoded by WP_071963586.1.
- Decanoate (n-C10:0) [extracellular space] <=> Decanoate (n-C10:0) [periplasm]. Decanoate transport via diffusion (extracellular to periplasm), no gene assigned.
- D-Serine [extracellular space] <=> D-Serine [periplasm]. D-serine transport via diffusion (extracellular to periplasm), no gene assigned.
- Fe2+ [extracellular space] <=> Fe2+ [periplasm]. Iron (II) transport via diffusion (extracellular to periplasm), no gene assigned.
- D-Galactose [extracellular space] <=> D-Galactose [periplasm]. D-galactose transport via diffusion (extracellular to periplasm), no gene assigned.
- D-Glucose [extracellular space] <=> D-Glucose [periplasm]. Glucose transport via diffusion (extracellular to periplasm), no gene assigned.
- Glycine betaine [extracellular space] <=> Glycine betaine [periplasm]. Glycine betaine transport via diffusion (extracellular to periplasm), no gene assigned.
- Glycine [extracellular space] <=> Glycine [periplasm]. Glycine transport via diffusion (extracellular to periplasm), no gene assigned.
- Guanosine [extracellular space] <=> Guanosine [periplasm]. Guanosine transport via diffusion (extracellular to periplasm), no gene assigned.
- H2O [extracellular space] <=> H2O [periplasm]. H2O transport via diffusion (extracellular to periplasm), spontaneous (no gene).
- Hydrogen sulfide [extracellular space] <=> Hydrogen sulfide [periplasm]. H2s transport via diffusion (extracellular to periplasm), no gene assigned.
- L-Leucine [extracellular space] <=> L-Leucine [periplasm]. L-leucine transport via diffusion (extracellular to periplasm), no gene assigned.
- Magnesium [extracellular space] <=> Magnesium [periplasm]. Magnesium (Mg+2) transport via diffusion (extracellular to periplasm), no gene assigned.
- Ammonium [extracellular space] <=> Ammonium [periplasm]. Ammonia transport via diffusion (extracellular to periplasm), spontaneous (no gene).
- Nickel [extracellular space] <=> Nickel [periplasm]. Nickel transport via diffusion (extracellular to periplasm), no gene assigned.
- Octanoate (n-C8:0) [extracellular space] <=> Octanoate (n-C8:0) [periplasm]. Octanoate transport via diffusion (extracellular to periplasm), no gene assigned.
- Phosphonate [extracellular space] <=> Phosphonate [periplasm]. Phosphonate transport via diffusion (extracellular to periplasm), no gene assigned.
- L-Prolinylglycine [extracellular space] <=> L-Prolinylglycine [periplasm]. L-Prolinylglycine transport via diffusion (extracellular to periplasm), no gene assigned.
- Raffinose [extracellular space] <=> Raffinose [periplasm]. Raffinose transport transport via diffusion extracellular to periplasm, encoded by WP_071963586.1.
- D-Ribose [extracellular space] <=> D-Ribose [periplasm]. Ribose transport via diffusion (extracellular to periplasm), no gene assigned.
- Salicin [extracellular space] <=> Salicin [periplasm]. Salicin transport transport via diffusion extracellular to periplasm, encoded by WP_071963586.1.
- Shikimate [extracellular space] <=> Shikimate [periplasm]. Shikimate transport via diffusion (extracellular to periplasm), no gene assigned.
- Sulfate [extracellular space] <=> Sulfate [periplasm]. Sulfate transport via diffusion (extracellular to periplasm), no gene assigned.
- D-tartrate [extracellular space] <=> D-tartrate [periplasm]. D-tartrate transport via diffusion (extracellular to periplasm), no gene assigned.
- Uracil [extracellular space] <=> Uracil [periplasm]. Uracil transport via diffusion (extracellular to periplasm), no gene assigned.
- L-Valine [extracellular space] <=> L-Valine [periplasm]. L-valine transport via diffusion (extracellular to periplasm), no gene assigned.